MapMan bin: External stimuli response > salinity > SOS (Salt Overly Sensitive) signalling pathway > pyridoxal kinase (SOS4/SNO1)
Species: Beta vulgaris subsp. vulgaris
Database: MapMan bin assignment (MapMan store resource 534)
Identifier: 26.6.1.3
Parent bin: External stimuli response > salinity > SOS (Salt Overly Sensitive) signalling pathway

Genes assigned to this bin (1):
- bv2_027640_nymw
